L-isoleucine biosynthesis in Virgibacillus salinus

Class: Amino-acid biosynthesis. Proteins placed by automatic annotation (unreviewed entries).

Sub-pathway: L-isoleucine from 2-oxobutanoate
Step 1 of 4: acetolactate synthase (EC 2.2.1.6). Genes: SAMN05216231_0909 (A0A1H0YXH2), SAMN05216231_0908 (A0A1H0YXN6)
  2 pyruvate + H(+) = (2S)-2-acetolactate + CO2 [RHEA:25249]
Step 2 of 4: ketol-acid reductoisomerase (NADP(+)) (EC 1.1.1.86); ketol-acid reductoisomerase [NAD(P)(+)] (EC 1.1.1.383). Genes: ilvC (SAMN05216231_0910, A0A1H0YXQ0)
  (2R)-2,3-dihydroxy-3-methylbutanoate + NADP(+) = (2S)-2-acetolactate + NADPH + H(+) [RHEA:22068]
  (2R,3R)-2,3-dihydroxy-3-methylpentanoate + NADP(+) = (S)-2-ethyl-2-hydroxy-3-oxobutanoate + NADPH + H(+) [RHEA:13493]
Step 3 of 4: dihydroxy-acid dehydratase (EC 4.2.1.9). Genes: ilvD (SAMN05216231_0907, A0A1H0YXF3)
  (2R,3R)-2,3-dihydroxy-3-methylpentanoate = (S)-3-methyl-2-oxopentanoate + H2O [RHEA:27694]
  (2R)-2,3-dihydroxy-3-methylbutanoate = 3-methyl-2-oxobutanoate + H2O [RHEA:24809]
Step 4 of 4: branched-chain-amino-acid transaminase (EC 2.6.1.42). Genes: SAMN05216231_0944 (A0A1H0YZT2)
  L-leucine + 2-oxoglutarate = 4-methyl-2-oxopentanoate + L-glutamate [RHEA:18321]
  L-valine + 2-oxoglutarate = 3-methyl-2-oxobutanoate + L-glutamate [RHEA:24813]
  L-isoleucine + 2-oxoglutarate = (S)-3-methyl-2-oxopentanoate + L-glutamate [RHEA:24801]
